External stimuli response > pathogen > pattern-triggered immunity (PTI) network > bacterial elicitor response > FLS2-BAK1 flagellin receptor complex
Solanum lycopersicum, MapMan bin assignment (MapMan store resource 539)

Identifier: 26.9.1.1.1
Parent bin: External stimuli response > pathogen > pattern-triggered immunity (PTI) network > bacterial elicitor response
Child terms with annotated genes: External stimuli response > pathogen > pattern-triggered immunity (PTI) network > bacterial elicitor response > FLS2-BAK1 flagellin receptor complex > flagellin receptor protein kinase component (FLS2) (2); External stimuli response > pathogen > pattern-triggered immunity (PTI) network > bacterial elicitor response > FLS2-BAK1 flagellin receptor complex > co-receptor kinase component (BAK1) (3); External stimuli response > pathogen > pattern-triggered immunity (PTI) network > bacterial elicitor response > FLS2-BAK1 flagellin receptor complex > dynamically associated protein kinase (BIK1) (5)

External stimuli response > pathogen > pattern-triggered immunity (PTI) network > bacterial elicitor response > FLS2-BAK1 flagellin receptor complex > flagellin receptor protein kinase component (FLS2) (2):
LOC101259509, LOC101263667

External stimuli response > pathogen > pattern-triggered immunity (PTI) network > bacterial elicitor response > FLS2-BAK1 flagellin receptor complex > co-receptor kinase component (BAK1) (3):
SERK3A SERK3B Solyc04g072570

External stimuli response > pathogen > pattern-triggered immunity (PTI) network > bacterial elicitor response > FLS2-BAK1 flagellin receptor complex > dynamically associated protein kinase (BIK1) (5):
- Solyc06g005500
- LOC101260038 (probable serine/threonine-protein kinase PBL9)
- LOC101262160 (probable serine/threonine-protein kinase PBL11)
- LOC101252213 (receptor-like cytoplasmic kinase 176)
- LOC101253190 (probable serine/threonine-protein kinase PBL11)
